Pathway: Vitamin B6 metabolism - Cupriavidus cauae
KEGG pathway ccax00750
Organism: Cupriavidus cauae (Prokaryotes > Bacteria > Betaproteobacteria > Cupriavidus)
Derived from the reference map by orthology, which does not show that the pathway is active here.
Class: Metabolism > Metabolism of cofactors and vitamins

## Pyridoxal phosphate biosynthesis, erythrose-4P => pyridoxal-P (module M00124, partly present)
Step 1: D-Erythrose 4-phosphate <=> 4-Phospho-D-erythronate. Reaction R01825. No gene is listed for this step.
Step 2: 4-Phospho-D-erythronate <=> 2-Oxo-3-hydroxy-4-phosphobutanoate. Reaction R04210. No gene is listed for this step.
Step 3: 2-Oxo-3-hydroxy-4-phosphobutanoate <=> O-Phospho-4-hydroxy-L-threonine. O-Phospho-4-hydroxy-L-threonine + 2-Oxoglutarate <=> 2-Oxo-3-hydroxy-4-phosphobutanoate + L-Glutamate (R05085, EC 2.6.1.52). Catalysed by phosphoserine aminotransferase: serC (KZ686_07745).
Step 4: O-Phospho-4-hydroxy-L-threonine => 2-Amino-3-oxo-4-phosphonooxybutyrate. O-Phospho-4-hydroxy-L-threonine + NAD+ <=> 2-Amino-3-oxo-4-phosphonooxybutyrate + NADH + H+ (R05681, EC 1.1.1.262). Catalysed by 4-hydroxythreonine-4-phosphate dehydrogenase: pdxA (KZ686_15570).
Step 5: 2-Amino-3-oxo-4-phosphonooxybutyrate => 3-Amino-2-oxopropyl phosphate. 2-Amino-3-oxo-4-phosphonooxybutyrate <=> 3-Amino-2-oxopropyl phosphate + CO2 (R07406, EC 1.1.1.262). Catalysed by 4-hydroxythreonine-4-phosphate dehydrogenase: pdxA.
Step 6: 3-Amino-2-oxopropyl phosphate => Pyridoxine phosphate. 3-Amino-2-oxopropyl phosphate + 1-Deoxy-D-xylulose 5-phosphate <=> Pyridoxine phosphate + Orthophosphate + 2 H2O (R05838, EC 2.6.99.2). Catalysed by pyridoxine 5-phosphate synthase: pdxJ (KZ686_13960).
Step 7: Pyridoxine phosphate => Pyridoxal phosphate. Pyridoxine phosphate + Oxygen <=> Hydrogen peroxide + Pyridoxal phosphate (R00278, EC 1.4.3.5). Catalysed by pyridoxamine 5'-phosphate oxidase: pdxH (KZ686_07260).

## Further reactions
* O-Phospho-4-hydroxy-L-threonine => 4-Hydroxy-L-threonine. O-Phospho-4-hydroxy-L-threonine + H2O <=> 4-Hydroxy-L-threonine + Orthophosphate (R05086, EC 4.2.3.1). Catalysed by threonine synthase: thrC (KZ686_12675), KZ686_17650.
* Pyridoxine <=> Pyridoxal. Pyridoxine + Oxygen <=> Pyridoxal + Hydrogen peroxide (R01711, EC 1.4.3.5). Catalysed by pyridoxamine 5'-phosphate oxidase: pdxH.
* Pyridoxamine phosphate => Pyridoxal phosphate. Pyridoxamine phosphate + H2O + Oxygen <=> Pyridoxal phosphate + Ammonia + Hydrogen peroxide (R00277, EC 1.4.3.5). Catalysed by pyridoxamine 5'-phosphate oxidase: pdxH.
* Pyridoxamine <=> Pyridoxal. Pyridoxamine + H2O + Oxygen <=> Pyridoxal + Ammonia + Hydrogen peroxide (R01710, EC 1.4.3.5). Catalysed by pyridoxamine 5'-phosphate oxidase: pdxH.
